Selenocompound metabolism - Staphylococcus equorum
KEGG pathway seqo00450
Organism: Staphylococcus equorum (Prokaryotes > Bacteria > Bacilli > Staphylococcus)
Projected from a reference pathway through KEGG orthologs, so not all of it need apply to this organism.
Only part of this genome's gene assignments is listed here.
Class: Metabolism > Metabolism of other amino acids

[Reactions]
* L-Selenocysteine => L-Alanine + Hydrogen selenide. L-Selenocysteine + Reduced acceptor <=> Hydrogen selenide + L-Alanine + Acceptor (R03599, EC 4.4.1.16). Catalysed by cysteine desulfurase / selenocysteine lyase: SE1039_06770.
* L-Seryl-tRNA(Sec) + Selenophosphoric acid => L-Selenocysteinyl-tRNA(Sec). L-Seryl-tRNA(Sec) + Selenophosphoric acid <=> L-Selenocysteinyl-tRNA(Sec) + Orthophosphate (R08219, EC 2.9.1.1). Catalysed by L-seryl-tRNA(Ser) seleniumtransferase: SE1039_24460.
* Selenate => Adenylyl selenate. ATP + Selenate <=> Diphosphate + Adenylyl selenate (R04929, EC 2.7.7.4). Catalysed by sulfate adenylyltransferase: SE1039_00960.
* L-Selenocysteine => L-Selenocystathionine. O-Phosphorylhomoserine + L-Selenocysteine <=> L-Selenocystathionine + Orthophosphate (R04944, EC 2.5.1.48). Catalysed by cystathionine gamma-synthase: SE1039_00850.
* L-Selenocystathionine => Selenohomocysteine. L-Selenocystathionine + H2O <=> Selenohomocysteine + Ammonia + Pyruvate (R04941, EC 4.4.1.13). Catalysed by cysteine-S-conjugate beta-lyase: SE1039_00840.
* Selenohomocysteine => L-Selenomethionine. Selenohomocysteine + 5-Methyltetrahydropteroyltri-L-glutamate <=> L-Selenomethionine + Tetrahydropteroyltri-L-glutamate (R09365, EC 2.1.1.13, 2.1.1.14). Catalysed by 5-methyltetrahydropteroyltriglutamate--homocysteine methyltransferase: SE1039_00820; methionine synthase / methylenetetrahydrofolate reductase (NADH): SE1039_00830.
* L-Selenomethionine => Selenomethionyl-tRNA(Met). ATP + L-Selenomethionine + tRNA(Met) <=> AMP + Diphosphate + Selenomethionyl-tRNA(Met) (R04773, EC 6.1.1.10). Catalysed by methionyl-tRNA synthetase: SE1039_02460.
* L-Selenocysteine => L-Selenocystathionine. O-Succinyl-L-homoserine + L-Selenocysteine <=> L-Selenocystathionine + Succinate (R04946, EC 2.5.1.48). Catalysed by cystathionine gamma-synthase: SE1039_00850.
* Selenite => Hydrogen selenide. Hydrogen selenide + 3 NADP+ + 3 H2O <=> Selenite + 3 NADPH + 5 H+ (R03596, EC 1.8.1.9). Catalysed by thioredoxin reductase (NADPH): SE1039_05920.
* Methylselenic acid => Methaneselenol. 2 NADPH + 2 H+ + Methylselenic acid <=> 2 NADP+ + 2 H2O + Methaneselenol (R09372, EC 1.8.1.9). Catalysed by thioredoxin reductase (NADPH): SE1039_05920.
